Organism: Rattus norvegicus (translated from human by orthology)

Regulation collected from pathway and interaction resources:
Myc (Myc proto-oncogene protein) induces transcription of [this gene product] [DoRothEA-A, HTRI, HTRIdb, RegNetwork, TFactS, TRED, DoRothEA confidence A; PMID 11085504, 12695333]
Ctnnb1 induces transcription of [this gene product] [TFactS; PMID 16132617]
Binding partners, no direction known: App [HPRD, InnateDB; PMID 18806802, 21832049]; Hap1 [HPRD, SPIKE; PMID 16169070, 16713569]; Hsp90aa1 [HINT, HPRD; PMID 10642522, 20188096, 12145316]; Hsp90ab1 [BioGRID, HINT, HPRD, SPIKE; PMID 15497503, 16650407]; Kat7 [HPRD, SPIKE; PMID 16169070]

Target: A6KFB0
Identifier: A6KFB0